Organism: Vibrio fortis. Proteins placed by automatic annotation (unreviewed entries).

Sub-pathway: isopentenyl diphosphate from 1-deoxy-D-xylulose 5-phosphate
Step 2 of 6: 2-C-methyl-D-erythritol 4-phosphate cytidylyltransferase (EC 2.7.7.60). Genes: ispD (VFDL14_00630, A0A066UZM6)
  2-C-methyl-D-erythritol 4-phosphate + CTP + H(+) = 4-CDP-2-C-methyl-D-erythritol + diphosphate [RHEA:13429]
Step 3 of 6: 4-(cytidine 5'-diphospho)-2-C-methyl-D-erythritol kinase (EC 2.7.1.148). Genes: ispE (VFDL14_07850, A0A066UYU9)
  4-CDP-2-C-methyl-D-erythritol + ATP = 4-CDP-2-C-methyl-D-erythritol 2-phosphate + ADP + H(+) [RHEA:18437]
Step 4 of 6: 2-C-methyl-D-erythritol 2,4-cyclodiphosphate synthase (EC 4.6.1.12). Genes: ispF (VFDL14_00625, A0A066UQR9)
  4-CDP-2-C-methyl-D-erythritol 2-phosphate = 2-C-methyl-D-erythritol 2,4-cyclic diphosphate + CMP [RHEA:23864]
Step 5 of 6: (E)-4-hydroxy-3-methylbut-2-enyl-diphosphate synthase (flavodoxin) (EC 1.17.7.3). Genes: ispG (VFDL14_23480, A0A066UR36)
  (2E)-4-hydroxy-3-methylbut-2-enyl diphosphate + oxidized [flavodoxin] + H2O + 2 H(+) = 2-C-methyl-D-erythritol 2,4-cyclic diphosphate + reduced [flavodoxin] [RHEA:43604]
Step 6 of 6: 4-hydroxy-3-methylbut-2-enyl diphosphate reductase (EC 1.17.7.4). Genes: ispH (VFDL14_09600, A0A066URY2)
  dimethylallyl diphosphate + 2 oxidized [2Fe-2S]-[ferredoxin] + H2O = (2E)-4-hydroxy-3-methylbut-2-enyl diphosphate + 2 reduced [2Fe-2S]-[ferredoxin] + 2 H(+) [RHEA:24825]
  isopentenyl diphosphate + 2 oxidized [2Fe-2S]-[ferredoxin] + H2O = (2E)-4-hydroxy-3-methylbut-2-enyl diphosphate + 2 reduced [2Fe-2S]-[ferredoxin] + 2 H(+) [RHEA:24488]

Pathway: isopentenyl diphosphate biosynthesis via DXP pathway (isoprenoid biosynthesis) in Vibrio fortis.
